Organism: Streptantibioticus cattleyicolor NRRL 8057 DSM 46488, genome GCF_000237305.1 (Actinomycetota); 2 of 3 orthologous groups of one pathway present.

- LipA, Lipoate synthase (COG0320; EC 2.8.1.8): SCAT_RS14280 (WP_014142073.1, 319 aa)
  [[Fe-S] cluster scaffold protein carrying a second [4Fe-4S](2+) cluster] + N(6)-octanoyl-L-lysyl-[protein] + 2 oxidized [2Fe-2S]-[ferredoxin] + 2 S-adenosyl-L-methionine + 4 H(+) = [[Fe-S] cluster scaffold protein] + N(6)-[(R)-dihydrolipoyl]-L-lysyl-[protein] + 4 Fe(3+) + 2 hydrogen sulfide + 2 5'-deoxyadenosine + 2 L-methionine + 2 reduced [2Fe-2S]-[ferredoxin]
- LipB, Lipoate-protein ligase B (COG0321; EC 2.3.1.181): SCAT_RS14275 (WP_014142072.1, 260 aa)
  octanoyl-[ACP] + L-lysyl-[protein] = N(6)-octanoyl-L-lysyl-[protein] + holo-[ACP] + H(+)
Not found in this genome: LplA (COG0095)

Pathway or system: Lipoate biosynthesis.
